4 hydroxyphenylacetate catabolism in Amycolatopsis taiwanensis DSM 45107
Subsystem of EMBL GEMs Amycolatopsis taiwanensis DSM 45107, a genome-scale metabolic model of Amycolatopsis taiwanensis DSM 45107. It holds 8 reactions and 7 genes.
The model file names no subsystems; reactions are grouped by the subsystem or pathway that their identifiers have in BiGG, VMH, KEGG or MetaCyc, so a group may be only a fragment of its pathway.

- FADH2 + O2 + 4-Hydroxyphenylacetate → FAD + H2O + 3-4-Dihydroxyphenylacetate in the cytosol. 4 hydroxyphenylacetate 3 monooxygenase FADH2 (EC 1.14.14.9), encoded by WP_043841416.1.
- O2 + 3-4-Dihydroxyphenylacetate → H+ + 2-Hydroxy-5-carboxymethylmuconate-Semialdehyde in the cytosol. 3 4 dihydroxyphenylacetate 2 3 dioxygenase (EC 1.13.11.15), no gene assigned.
- H2O + NAD+ + 2-Hydroxy-5-carboxymethylmuconate-Semialdehyde → 2 H+ + NADH + 5-Carboxymethyl-2-hydroxymuconate in the cytosol. 4 carboxy 2 hydroxymuconate 6 semialdehyde dehydrogenase (EC 1.2.1.60), encoded by WP_027943403.1.
- 5-Carboxymethyl-2-hydroxymuconate → 5-Carboxy-2-oxohept-3-enedioate in the cytosol. 5 carboxymethyl 2 hydroxymuconate delta isomerase (EC 5.3.3.10), no gene assigned.
- H+ + 5-Carboxy-2-oxohept-3-enedioate → CO2 + 2-Hydroxyhepta-2-4-dienedioate in the cytosol. 5 carboxy 2 oxohept 3 enedioate decarboxylation, encoded by WP_027941384.1.
- H2O + 2-Hydroxyhepta-2-4-dienedioate → 4-Hydroxy-2-ketopimelate in the cytosol. 2hh24dd hydratase, encoded by WP_027943405.1 or WP_084144199.1.
- 4-Hydroxy-2-ketopimelate → Pyruvate + Succinic semialdehyde in the cytosol. 4h2kpi Lyase (EC 4.1.2.52), encoded by WP_027943406.1.
- H+ + NADH + O2 + 4-Hydroxyphenylacetate → H2O + NAD+ + 3-4-Dihydroxyphenylacetate in the cytosol. 4 hydroxyphenylacetate 3 monooxygenase nadh (EC 1.14.14.9), encoded by WP_027941280.1 or WP_043841416.1 or (WP_027941280.1 and WP_043841416.1).

Genes: WP_027943405.1, WP_084144199.1, WP_027943406.1, WP_043841416.1, WP_027943403.1, WP_027941280.1, WP_027941384.1